Organism: Actinokineospora terrae. Proteins placed by automatic annotation (unreviewed entries).

Member: aconitate hydratase (EC 4.2.1.3). Genes: SAMN04487818_108267 (A0A1H9VDX9)
  citrate = D-threo-isocitrate [RHEA:10336]
Member: 3-isopropylmalate dehydratase (EC 4.2.1.33). Genes: leuC (SAMN04487818_104235, A0A1H9QGI5)
  (2R,3S)-3-isopropylmalate = (2S)-2-isopropylmalate [RHEA:32287]

Pathway: propanoate degradation (organic acid metabolism) in Actinokineospora terrae.
